Cellular respiration > oxidative phosphorylation > cytochrome c reductase complex
Manihot esculenta, MapMan bin assignment (MapMan store resource 540)

Identifier: 2.4.3
Parent bin: Cellular respiration > oxidative phosphorylation
Child terms with annotated genes: Cellular respiration > oxidative phosphorylation > cytochrome c reductase complex > component cytochrome b (1); Cellular respiration > oxidative phosphorylation > cytochrome c reductase complex > component cytochrome c1 (1); Cellular respiration > oxidative phosphorylation > cytochrome c reductase complex > peptidase component MPP heterodimer (5); Cellular respiration > oxidative phosphorylation > cytochrome c reductase complex > Rieske iron-sulphur component UCR1 (3); Cellular respiration > oxidative phosphorylation > cytochrome c reductase complex > component QCR6 (3); Cellular respiration > oxidative phosphorylation > cytochrome c reductase complex > component QCR7 (2); Cellular respiration > oxidative phosphorylation > cytochrome c reductase complex > component QCR8 (1); Cellular respiration > oxidative phosphorylation > cytochrome c reductase complex > component QCR9 (1); Cellular respiration > oxidative phosphorylation > cytochrome c reductase complex > component QCR10 (2)

Cellular respiration > oxidative phosphorylation > cytochrome c reductase complex > component cytochrome b (1):
yp_009709918.1

Cellular respiration > oxidative phosphorylation > cytochrome c reductase complex > component cytochrome c1 (1):
- LOC110602514 (cytochrome c1-2, heme protein, mitochondrial)

Cellular respiration > oxidative phosphorylation > cytochrome c reductase complex > peptidase component MPP heterodimer (5):
LOC110603433, LOC110625887, LOC110630301, LOC110613886, LOC110611786

Cellular respiration > oxidative phosphorylation > cytochrome c reductase complex > Rieske iron-sulphur component UCR1 (3):
- LOC110626437 (cytochrome b-c1 complex subunit Rieske-4, mitochondrial)
- LOC110612627 (cytochrome b-c1 complex subunit Rieske-4, mitochondrial)
- LOC110621701 (cytochrome b-c1 complex subunit Rieske-4, mitochondrial)

Cellular respiration > oxidative phosphorylation > cytochrome c reductase complex > component QCR6 (3):
- LOC110605983 (cytochrome b-c1 complex subunit 6-1, mitochondrial)
- LOC110606630 (cytochrome b-c1 complex subunit 6-1, mitochondrial-like)
- LOC110607576 (cytochrome b-c1 complex subunit 6-1, mitochondrial)

Cellular respiration > oxidative phosphorylation > cytochrome c reductase complex > component QCR7 (2):
- LOC110610564 (cytochrome b-c1 complex subunit 7-2, mitochondrial)
- LOC110604288 (cytochrome b-c1 complex subunit 7-2, mitochondrial)

Cellular respiration > oxidative phosphorylation > cytochrome c reductase complex > component QCR8 (1):
LOC110606052

Cellular respiration > oxidative phosphorylation > cytochrome c reductase complex > component QCR9 (1):
- LOC122724394 (cytochrome b-c1 complex subunit 9, mitochondrial)

Cellular respiration > oxidative phosphorylation > cytochrome c reductase complex > component QCR10 (2):
manes.07g142200, manes.10g002800
